One subsystem of EMBL GEMs Bacillus aidingensis DSM 18341, a genome-scale metabolic model of Bacillus aidingensis DSM 18341: 6 reactions and 7 genes.
The model file names no subsystems; reactions are grouped by the subsystem or pathway that their identifiers have in BiGG, VMH, KEGG or MetaCyc, so a group may be only a fragment of its pathway.

1. Isocitrate lyase, EC 4.1.3.1
   Isocitrate → Glyoxylate + Succinate  (cytosol)
   Genes: WP_026700054.1

2. Malate synthase, EC 2.3.3.9
   Acetyl-CoA + Glyoxylate + H2O → Coenzyme A + H+ + L-Malate  (cytosol)
   Genes: WP_026699653.1

3. Malic enzyme (NADP), EC 1.1.1.40
   L-Malate + Nicotinamide adenine dinucleotide phosphate → CO2 + Nicotinamide adenine dinucleotide phosphate - reduced + Pyruvate  (cytosol)
   Genes: WP_026701402.1

4. Inorganic diphosphatase, EC 3.6.1.1
   H2O + Diphosphate → H+ + 2 Phosphate  (cytosol)
   Genes: WP_026700992.1 or WP_026701396.1 or WP_035710257.1

5. Inorganic triphosphatase, EC 3.6.1.25
   H2O + Inorganic triphosphate → H+ + Phosphate + Diphosphate  (cytosol)
   Genes: WP_035710257.1

6. Phosphoenolpyruvate carboxykinase, EC 4.1.1.49
   ATP + Oxaloacetate → ADP + CO2 + Phosphoenolpyruvate  (cytosol)
   Genes: WP_026700497.1

Genes: WP_026700054.1, WP_026699653.1, WP_026701402.1, WP_026700992.1, WP_026701396.1, WP_035710257.1, WP_026700497.1

Subsystem: Anaplerotic Reactions